Organism: Arabidopsis thaliana
Source: PlantRegMap

Targets from ChIP-seq or literature (1):
PAP1

Regulon: LZF1 targets
Transcription factor gene: AT1G78600
